Coenzyme A biosynthesis in Thermobifida cellulosilytica TB100

Class: Cofactor biosynthesis. Proteins placed by automatic annotation (unreviewed entries).

Sub-pathway: CoA from (R)-pantothenate
Step 1 of 5: pantothenate kinase (EC 2.7.1.33). Genes: coaX (AC529_17010, A0A147KE19), coaA (AC529_04320, A0A147KKS2)
  (R)-pantothenate + ATP = (R)-4'-phosphopantothenate + ADP + H(+) [RHEA:16373]
Step 3 of 5: phosphopantothenoylcysteine decarboxylase (EC 4.1.1.36); phosphopantothenate--cysteine ligase (CTP) (EC 6.3.2.5). Genes: coaBC (AC529_16140, A0A147KEQ5)
  N-[(R)-4-phosphopantothenoyl]-L-cysteine + H(+) = (R)-4'-phosphopantetheine + CO2 [RHEA:16793]
  (R)-4'-phosphopantothenate + L-cysteine + CTP = N-[(R)-4-phosphopantothenoyl]-L-cysteine + CMP + diphosphate + H(+) [RHEA:19397]
Step 4 of 5: pantetheine-phosphate adenylyltransferase (EC 2.7.7.3). Genes: coaD (AC529_09505, A0A147KI25)
  (R)-4'-phosphopantetheine + ATP + H(+) = 3'-dephospho-CoA + diphosphate [RHEA:19801]
Step 5 of 5: dephospho-CoA kinase (EC 2.7.1.24). Genes: coaE (AC529_00980, A0A147KMU7)
  3'-dephospho-CoA + ATP = ADP + CoA + H(+) [RHEA:18245]
